# Protein biosynthesis > ribosome biogenesis > large ribosomal subunit (LSU) > LSU proteome > component RPL4

Organism: Allium sativum
Source: MapMan bin assignment (PLAZA 5.0)

Genes assigned to this bin (6):
Asa2G03248 Asa3G01130 Asa3G01134 Asa3G01137 Asa4G04729 Asa4G05973

Identifier: 17.1.2.1.2
Parent bin: Protein biosynthesis > ribosome biogenesis > large ribosomal subunit (LSU) > LSU proteome
